Organism: Eucalyptus grandis
Source: MapMan bin assignment (PLAZA 5.0)

Genes assigned to this bin (2):
- LOC104415647 (probable serine/threonine protein kinase IRE)
- LOC104456354 (probable serine/threonine protein kinase IREH1)

MapMan bin: Protein modification > phosphorylation > AGC protein kinase superfamily > protein kinase (MAST)
Identifier: 18.4.6.1
Parent bin: Protein modification > phosphorylation > AGC protein kinase superfamily
